Clusters of the STRING functional association network
Organism: Enterobacter kobei
Each line gives the genes, then the name.

OLR19907.1 (Aldehyde oxidase); OLR19908.1 (2,5-diketo-D-gluconic acid reductase); OLR19909.1 (Restriction endonuclease); OLR19910.1 (Alpha/beta hydrolase); OLR19911.1 (Flavodoxin); OLR19912.1 (Carboxymuconolactone decarboxylase); OLR19913.1 (Cupin); OLR19914.1 (Two-component sensor histidine kinase); OLR19915.1 (Response regulator in two-component regulatory system with CusS); OLR21671.1 (Aldo/keto reductase); OLR19916.1 (Alpha/beta hydrolase); OLR20004.1 (Oxidoreductase); OLR20983.1 (4-carboxymuconolactone decarboxylase); OLR21028.1 (Cupin); OLR21047.1 (Hypothetical protein); OLR21048.1 (Hypothetical protein); OLR18367.1 (L-glyceraldehyde 3-phosphate reductase); OLR18375.1 (AraC family transcriptional regulator); OLR18376.1 (NADH-dependent alcohol dehydrogenase); OLR18377.1 (2,5-didehydrogluconate reductase A) -> Mixed, incl. Aldo/keto reductase family, and Peroxiredoxin activity
OLR19910.1 (Alpha/beta hydrolase); OLR19911.1 (Flavodoxin); OLR19912.1 (Carboxymuconolactone decarboxylase); OLR19913.1 (Cupin); OLR19914.1 (Two-component sensor histidine kinase); OLR19915.1 (Response regulator in two-component regulatory system with CusS); OLR21671.1 (Aldo/keto reductase); OLR19916.1 (Alpha/beta hydrolase); OLR20983.1 (4-carboxymuconolactone decarboxylase); OLR21028.1 (Cupin); OLR21047.1 (Hypothetical protein); OLR21048.1 (Hypothetical protein) -> Mixed, incl. Peroxiredoxin activity, and Dienelactone hydrolase family
OLR19910.1 (Alpha/beta hydrolase); OLR19911.1 (Flavodoxin); OLR19912.1 (Carboxymuconolactone decarboxylase); OLR19913.1 (Cupin); OLR19916.1 (Alpha/beta hydrolase) -> Mixed, incl. Dienelactone hydrolase family, and Carboxymuconolactone decarboxylase family
OLR20004.1 (Oxidoreductase); OLR18367.1 (L-glyceraldehyde 3-phosphate reductase); OLR18375.1 (AraC family transcriptional regulator); OLR18376.1 (NADH-dependent alcohol dehydrogenase); OLR18377.1 (2,5-didehydrogluconate reductase A) -> NADP-dependent oxidoreductase domain, and Alcohol dehydrogenase (NAD+) activity
OLR21660.1 (GntR family transcriptional regulator); OLR19619.1 (DUF1127 domain-containing protein); OLR20846.1 (TetR family transcriptional regulator); OLR20848.1 (Oxidoreductase); OLR21058.1 (GntR family transcriptional regulator); OLR18035.1 (DNA-binding transcriptional regulator); OLR18036.1 (Alkylhydroperoxidase) -> Mixed, incl. Aminotransferase, class I/classII, and Carboxymuconolactone decarboxylase family
OLR19290.1 (N-acetyltransferase); OLR19291.1 (DNA-3-methyladenine glycosylase I); OLR19292.1 (Autotransporter outer membrane beta-barrel domain-containing protein); speA (Arginine decarboxylase); speB (Agmatinase); thiP (Thiamine ABC transporter ATP-binding protein); OLR19744.1 (Thiamine ABC transporter substrate binding subunit); OLR19745.1 (GNAT family N-acetyltransferase); OLR19746.1 (Hypothetical protein); speD (S-adenosylmethionine decarboxylase); speE (Spermidine synthase); OLR19959.1 (Isochorismatase); OLR19960.1 (Peptide transporter); OLR19961.1 (Hypothetical protein); mtnD (Acireductone dioxygenase); mtnC (2,3-diketo-5-methylthio-1-phosphopentane phosphatase); mtnB (Methylthioribulose-1-phosphate dehydratase); BH713_06445 (Putrescine-ornithine antiporter); OLR20566.1 (Hypothetical protein); OLR20568.1 (Hypothetical protein); OLR20569.1 (Transcriptional regulator); OLR20570.1 (Putrescine-ornithine antiporter); OLR20571.1 (Lysine decarboxylase LdcC); OLR20572.1 (Hypothetical protein); OLR20573.1 (Pyrimidine utilization regulatory protein R); OLR20746.1 (GNAT family N-acetyltransferase); OLR20747.1 (Lysine transporter LysE); OLR20921.1 (Branched-chain amino acid transport); OLR20922.1 (Branched-chain amino acid ABC transporter permease); OLR20923.1 (Transcriptional regulator); OLR20963.1 (GNAT family N-acetyltransferase); OLR20965.1 (N-acetyltransferase); OLR20966.1 (Hypothetical protein); OLR21033.1 (NADP-dependent oxidoreductase); OLR21034.1 (LacI family transcriptional regulator); OLR21035.1 (GNAT family N-acetyltransferase); OLR21036.1 (Hypothetical protein); OLR21293.1 (Hypothetical protein); OLR21294.1 (Virulence factor VirK); OLR21295.1 (Hypothetical protein); OLR21522.1 (Hypothetical protein); OLR21523.1 (Drug/metabolite exporter YedA); OLR21575.1 (N-acetyltransferase); OLR21582.1 (Cupin); OLR17663.1 (XRE family transcriptional regulator); OLR17664.1 (Hypothetical protein); OLR17665.1 (NADPH:quinone reductase); OLR17666.1 (Nickel/cobalt homeostasis protein RcnB); OLR17667.1 (GNAT family N-acetyltransferase); OLR17680.1 (GNAT family N-acetyltransferase); BH713_14505 (Hcp1 family type VI secretion system effector); mtnA (S-methyl-5-thioribose-1-phosphate isomerase); mtnK (S-methyl-5-thioribose kinase); OLR17858.1 (GNAT family N-acetyltransferase); OLR17860.1 (Hypothetical protein); OLR18277.1 (Ornithine decarboxylase); OLR18913.1 (GNAT family N-acetyltransferase) -> Mixed, incl. N-acetyltransferase activity, and Methionine biosynthesis
OLR19290.1 (N-acetyltransferase); OLR19291.1 (DNA-3-methyladenine glycosylase I); OLR19292.1 (Autotransporter outer membrane beta-barrel domain-containing protein); speA (Arginine decarboxylase); speB (Agmatinase); thiP (Thiamine ABC transporter ATP-binding protein); OLR19744.1 (Thiamine ABC transporter substrate binding subunit); OLR19745.1 (GNAT family N-acetyltransferase); OLR19746.1 (Hypothetical protein); speD (S-adenosylmethionine decarboxylase); speE (Spermidine synthase); mtnD (Acireductone dioxygenase); mtnC (2,3-diketo-5-methylthio-1-phosphopentane phosphatase); mtnB (Methylthioribulose-1-phosphate dehydratase); BH713_06445 (Putrescine-ornithine antiporter); OLR20566.1 (Hypothetical protein); OLR20568.1 (Hypothetical protein); OLR20569.1 (Transcriptional regulator); OLR20570.1 (Putrescine-ornithine antiporter); OLR20571.1 (Lysine decarboxylase LdcC); OLR20572.1 (Hypothetical protein); OLR20573.1 (Pyrimidine utilization regulatory protein R); OLR20746.1 (GNAT family N-acetyltransferase); OLR20747.1 (Lysine transporter LysE); OLR20921.1 (Branched-chain amino acid transport); OLR20922.1 (Branched-chain amino acid ABC transporter permease); OLR20923.1 (Transcriptional regulator); OLR20963.1 (GNAT family N-acetyltransferase); OLR20965.1 (N-acetyltransferase); OLR20966.1 (Hypothetical protein); OLR21033.1 (NADP-dependent oxidoreductase); OLR21034.1 (LacI family transcriptional regulator); OLR21035.1 (GNAT family N-acetyltransferase); OLR21036.1 (Hypothetical protein); OLR21575.1 (N-acetyltransferase); OLR21582.1 (Cupin); OLR17663.1 (XRE family transcriptional regulator); OLR17664.1 (Hypothetical protein); OLR17665.1 (NADPH:quinone reductase); OLR17666.1 (Nickel/cobalt homeostasis protein RcnB); OLR17667.1 (GNAT family N-acetyltransferase); OLR17680.1 (GNAT family N-acetyltransferase); BH713_14505 (Hcp1 family type VI secretion system effector); mtnA (S-methyl-5-thioribose-1-phosphate isomerase); mtnK (S-methyl-5-thioribose kinase); OLR17858.1 (GNAT family N-acetyltransferase); OLR17860.1 (Hypothetical protein); OLR18277.1 (Ornithine decarboxylase); OLR18913.1 (GNAT family N-acetyltransferase) -> Mixed, incl. N-acetyltransferase activity, and Methionine biosynthesis
OLR19290.1 (N-acetyltransferase); OLR19291.1 (DNA-3-methyladenine glycosylase I); OLR19292.1 (Autotransporter outer membrane beta-barrel domain-containing protein); thiP (Thiamine ABC transporter ATP-binding protein); OLR19744.1 (Thiamine ABC transporter substrate binding subunit); OLR19745.1 (GNAT family N-acetyltransferase); OLR19746.1 (Hypothetical protein); OLR20746.1 (GNAT family N-acetyltransferase); OLR20747.1 (Lysine transporter LysE); OLR20921.1 (Branched-chain amino acid transport); OLR20922.1 (Branched-chain amino acid ABC transporter permease); OLR20923.1 (Transcriptional regulator); OLR20963.1 (GNAT family N-acetyltransferase); OLR20965.1 (N-acetyltransferase); OLR20966.1 (Hypothetical protein); OLR21033.1 (NADP-dependent oxidoreductase); OLR21034.1 (LacI family transcriptional regulator); OLR21035.1 (GNAT family N-acetyltransferase); OLR21036.1 (Hypothetical protein); OLR21575.1 (N-acetyltransferase); OLR21582.1 (Cupin); OLR17663.1 (XRE family transcriptional regulator); OLR17664.1 (Hypothetical protein); OLR17665.1 (NADPH:quinone reductase); OLR17666.1 (Nickel/cobalt homeostasis protein RcnB); OLR17667.1 (GNAT family N-acetyltransferase); OLR17680.1 (GNAT family N-acetyltransferase); BH713_14505 (Hcp1 family type VI secretion system effector); OLR17858.1 (GNAT family N-acetyltransferase); OLR17860.1 (Hypothetical protein); OLR18913.1 (GNAT family N-acetyltransferase) -> Mixed, incl. N-acetyltransferase activity, and Cupin domain
thiP (Thiamine ABC transporter ATP-binding protein); OLR19744.1 (Thiamine ABC transporter substrate binding subunit); OLR19745.1 (GNAT family N-acetyltransferase); OLR19746.1 (Hypothetical protein); OLR20746.1 (GNAT family N-acetyltransferase); OLR20747.1 (Lysine transporter LysE); OLR20921.1 (Branched-chain amino acid transport); OLR20922.1 (Branched-chain amino acid ABC transporter permease); OLR20923.1 (Transcriptional regulator); OLR20965.1 (N-acetyltransferase); OLR20966.1 (Hypothetical protein); OLR21575.1 (N-acetyltransferase); OLR17663.1 (XRE family transcriptional regulator); OLR17664.1 (Hypothetical protein); OLR17665.1 (NADPH:quinone reductase); OLR17666.1 (Nickel/cobalt homeostasis protein RcnB); OLR17667.1 (GNAT family N-acetyltransferase); OLR18913.1 (GNAT family N-acetyltransferase) -> Mixed, incl. Acetyltransferase (GNAT) domain, and Thiamine transport
OLR20746.1 (GNAT family N-acetyltransferase); OLR20747.1 (Lysine transporter LysE); OLR20921.1 (Branched-chain amino acid transport); OLR20922.1 (Branched-chain amino acid ABC transporter permease); OLR20923.1 (Transcriptional regulator); OLR17663.1 (XRE family transcriptional regulator); OLR17664.1 (Hypothetical protein); OLR17665.1 (NADPH:quinone reductase); OLR17666.1 (Nickel/cobalt homeostasis protein RcnB); OLR17667.1 (GNAT family N-acetyltransferase) -> Mixed, incl. Acetyltransferase (GNAT) domain, and B3/4 domain
OLR20746.1 (GNAT family N-acetyltransferase); OLR20747.1 (Lysine transporter LysE); OLR20921.1 (Branched-chain amino acid transport); OLR20922.1 (Branched-chain amino acid ABC transporter permease); OLR20923.1 (Transcriptional regulator) -> Mixed, incl. AzlC protein, and Branched-chain amino acid transport protein (AzlD)
OLR17663.1 (XRE family transcriptional regulator); OLR17664.1 (Hypothetical protein); OLR17665.1 (NADPH:quinone reductase); OLR17666.1 (Nickel/cobalt homeostasis protein RcnB); OLR17667.1 (GNAT family N-acetyltransferase) -> Mixed, incl. B3/4 domain, and Response to cobalt ion
OLR19978.1 (Exonuclease subunit SbcC); sbcD (Exonuclease subunit SbcD); topB (DNA topoisomerase III); OLR18349.1 (DNA topoisomerase III); OLR18802.1 (ATP-dependent DNA helicase RecQ) -> Bacterial DNA topoisomerase I DNA-binding domain, and HRDC domain
thiP (Thiamine ABC transporter ATP-binding protein); OLR19744.1 (Thiamine ABC transporter substrate binding subunit); OLR19745.1 (GNAT family N-acetyltransferase); OLR19746.1 (Hypothetical protein); OLR21575.1 (N-acetyltransferase) -> Thiamine transport, and Acetyltransferase (GNAT) domain
OLR20963.1 (GNAT family N-acetyltransferase); OLR21033.1 (NADP-dependent oxidoreductase); OLR21034.1 (LacI family transcriptional regulator); OLR21035.1 (GNAT family N-acetyltransferase); OLR21036.1 (Hypothetical protein); OLR21582.1 (Cupin); OLR17680.1 (GNAT family N-acetyltransferase); BH713_14505 (Hcp1 family type VI secretion system effector) -> Mixed, incl. Acetyltransferase (GNAT) domain, and Putative inner membrane exporter, YdcZ
speA (Arginine decarboxylase); speB (Agmatinase); speD (S-adenosylmethionine decarboxylase); speE (Spermidine synthase); mtnD (Acireductone dioxygenase); mtnC (2,3-diketo-5-methylthio-1-phosphopentane phosphatase); mtnB (Methylthioribulose-1-phosphate dehydratase); BH713_06445 (Putrescine-ornithine antiporter); OLR20566.1 (Hypothetical protein); OLR20568.1 (Hypothetical protein); OLR20569.1 (Transcriptional regulator); OLR20570.1 (Putrescine-ornithine antiporter); OLR20571.1 (Lysine decarboxylase LdcC); OLR20572.1 (Hypothetical protein); OLR20573.1 (Pyrimidine utilization regulatory protein R); mtnA (S-methyl-5-thioribose-1-phosphate isomerase); mtnK (S-methyl-5-thioribose kinase); OLR18277.1 (Ornithine decarboxylase) -> Mixed, incl. Polyamine biosynthesis, and Amino acid salvage
speA (Arginine decarboxylase); speB (Agmatinase); speD (S-adenosylmethionine decarboxylase); speE (Spermidine synthase); mtnD (Acireductone dioxygenase); mtnC (2,3-diketo-5-methylthio-1-phosphopentane phosphatase); mtnB (Methylthioribulose-1-phosphate dehydratase); BH713_06445 (Putrescine-ornithine antiporter); mtnA (S-methyl-5-thioribose-1-phosphate isomerase); mtnK (S-methyl-5-thioribose kinase); OLR18277.1 (Ornithine decarboxylase) -> Polyamine biosynthesis, and Amino acid salvage
speA (Arginine decarboxylase); speB (Agmatinase); speD (S-adenosylmethionine decarboxylase); speE (Spermidine synthase); BH713_06445 (Putrescine-ornithine antiporter); OLR18277.1 (Ornithine decarboxylase) -> Polyamine biosynthesis, and Ornithine decarboxylase activity
mtnD (Acireductone dioxygenase); mtnC (2,3-diketo-5-methylthio-1-phosphopentane phosphatase); mtnB (Methylthioribulose-1-phosphate dehydratase); mtnA (S-methyl-5-thioribose-1-phosphate isomerase); mtnK (S-methyl-5-thioribose kinase) -> Amino acid salvage
OLR20566.1 (Hypothetical protein); OLR20568.1 (Hypothetical protein); OLR20569.1 (Transcriptional regulator); OLR20570.1 (Putrescine-ornithine antiporter); OLR20571.1 (Lysine decarboxylase LdcC); OLR20572.1 (Hypothetical protein); OLR20573.1 (Pyrimidine utilization regulatory protein R) -> Mixed, incl. Winged helix-turn-helix DNA-binding, and Orn/Lys/Arg decarboxylase, major domain
OLR19959.1 (Isochorismatase); OLR19960.1 (Peptide transporter); OLR19961.1 (Hypothetical protein); OLR21522.1 (Hypothetical protein); OLR21523.1 (Drug/metabolite exporter YedA) -> Mixed, incl. Response to peptide, and Uracil catabolic process
OLR19473.1 (Member of the SMR family of proton-dependent drug efflux transporters); OLR19474.1 (Hypothetical protein); OLR21663.1 (Peroxide stress protein YaaA); BH713_08435 (Internal stop); OLR20753.1 (Hypothetical protein); mdtK (MATE family efflux transporter); mdtJ (Multidrug transporter subunit MdtJ); mdtI (Multidrug transporter subunit MdtI); OLR20929.1 (MarR family transcriptional regulator); OLR20930.1 (MFS transporter); OLR20931.1 (Hypothetical protein); OLR21549.1 (FMN/FAD transporter); OLR21550.1 (Hypothetical protein); OLR21551.1 (Hypothetical protein); OLR21552.1 (DeoR family transcriptional regulator); OLR21553.1 (GDP-mannose pyrophosphatase) -> Mixed, incl. Small multidrug resistance protein, and Multi antimicrobial extrusion protein
OLR21663.1 (Peroxide stress protein YaaA); OLR20753.1 (Hypothetical protein); OLR20929.1 (MarR family transcriptional regulator); OLR20930.1 (MFS transporter); OLR20931.1 (Hypothetical protein) -> Mixed, incl. DNA secondary structure binding, and Helix_turn_helix multiple antibiotic resistance protein
BH713_08435 (Internal stop); mdtK (MATE family efflux transporter); OLR21549.1 (FMN/FAD transporter); OLR21550.1 (Hypothetical protein); OLR21551.1 (Hypothetical protein); OLR21552.1 (DeoR family transcriptional regulator); OLR21553.1 (GDP-mannose pyrophosphatase) -> Mixed, incl. Multi antimicrobial extrusion protein, and Nucleotidyltransferase domain
OLR19320.1 (ABC transporter substrate-binding protein); OLR21644.1 (ABC transporter permease); OLR19321.1 (ABC transporter ATP-binding protein); OLR19322.1 (Hypothetical protein); malG (Maltose transporter permease); OLR19388.1 (Maltose ABC transporter permease MalF); OLR19389.1 (Maltose ABC transporter substrate-binding protein MalE); malK (ABC transporter ATP-binding protein); lamB (Maltoporin); OLR19392.1 (Maltose regulon protein MalM); OLR20327.1 (Alpha-mannosidase); OLR20410.1 (Regulatory protein UhpC); OLR20411.1 (Hypothetical protein); OLR20412.1 (Iron ABC transporter permease); fbpC (Part of the ABC transporter complex FbpABC involved in Fe(3+) ions imp); OLR20417.1 (Sugar phosphorylase); OLR20418.1 (Sugar ABC transporter substrate-binding protein); OLR20419.1 (Sugar ABC transporter permease); OLR20420.1 (Sugar ABC transporter permease); OLR20421.1 (Alcohol dehydrogenase); OLR20422.1 (Hypothetical protein); OLR20423.1 (Oxidoreductase); OLR20424.1 (Family 65 glycosyl hydrolase); OLR20425.1 (Beta-phosphoglucomutase); OLR20426.1 (Sugar ABC transporter ATP-binding protein); OLR20427.1 (Hypothetical protein); OLR20461.1 (Spermidine/putrescine ABC transporter substrate-binding protein PotF); potG (ABC transporter ATP-binding protein); OLR20463.1 (Putrescine ABC transporter permease PotH); OLR20464.1 (Putrescine ABC transporter permease PotI); OLR20664.1 (Spermidine/putrescine ABC transporter substrate-binding protein PotD); OLR20665.1 (Spermidine/putrescine ABC transporter permease PotC); OLR20666.1 (Spermidine/putrescine ABC transporter permease PotB); potA (Putrescine/spermidine ABC transporter ATP-binding protein); OLR21013.1 (ABC transporter permease); OLR21014.1 (ABC transporter substrate-binding protein); OLR21015.1 (ABC transporter substrate-binding protein); patD (1-pyrroline dehydrogenase); OLR21054.1 (Spermidine/putrescine ABC transporter permease); OLR21055.1 (Spermidine/putrescine ABC transporter permease); OLR21056.1 (Polyamine ABC transporter ATP-binding protein); OLR21057.1 (Spermidine/putrescine ABC transporter substrate-binding protein); OLR18186.1 (Sugar ABC transporter permease); OLR18187.1 (Sugar ABC transporter permease); OLR18188.1 (Sugar ABC transporter ATP-binding protein); OLR18189.1 (Sugar ABC transporter substrate-binding protein); OLR18444.1 (Sugar ABC transporter permease); OLR18445.1 (Sugar ABC transporter permease); OLR18446.1 (Sugar ABC transporter substrate-binding protein); OLR18447.1 (Sugar ABC transporter ATP-binding protein); OLR18472.1 (Hypothetical protein); OLR18473.1 (Sugar ABC transporter substrate-binding protein); OLR18474.1 (Oligogalacturonate lyase); OLR18475.1 (Hypothetical protein); OLR18476.1 (Hypothetical protein); OLR18906.1 (Sn-glycerol-3-phosphate ABC transporter substrate-binding protein); OLR18907.1 (Glycerol-3-phosphate transporter permease); ugpE (Glycerol-3-phosphate transporter); ugpC (Sn-glycerol-3-phosphate ABC transporter ATP-binding protein UgpC); OLR18910.1 (Glycerophosphodiester phosphodiesterase) -> Mixed, incl. ABC-type transporter activity, and Bacterial extracellular solute-binding protein
malG (Maltose transporter permease); OLR19388.1 (Maltose ABC transporter permease MalF); OLR19389.1 (Maltose ABC transporter substrate-binding protein MalE); malK (ABC transporter ATP-binding protein); lamB (Maltoporin); OLR19392.1 (Maltose regulon protein MalM); OLR20327.1 (Alpha-mannosidase); OLR20417.1 (Sugar phosphorylase); OLR20418.1 (Sugar ABC transporter substrate-binding protein); OLR20419.1 (Sugar ABC transporter permease); OLR20420.1 (Sugar ABC transporter permease); OLR20421.1 (Alcohol dehydrogenase); OLR20422.1 (Hypothetical protein); OLR20423.1 (Oxidoreductase); OLR20424.1 (Family 65 glycosyl hydrolase); OLR20425.1 (Beta-phosphoglucomutase); OLR20426.1 (Sugar ABC transporter ATP-binding protein); OLR20427.1 (Hypothetical protein); OLR18186.1 (Sugar ABC transporter permease); OLR18187.1 (Sugar ABC transporter permease); OLR18188.1 (Sugar ABC transporter ATP-binding protein); OLR18189.1 (Sugar ABC transporter substrate-binding protein); OLR18444.1 (Sugar ABC transporter permease); OLR18445.1 (Sugar ABC transporter permease); OLR18446.1 (Sugar ABC transporter substrate-binding protein); OLR18447.1 (Sugar ABC transporter ATP-binding protein); OLR18472.1 (Hypothetical protein); OLR18473.1 (Sugar ABC transporter substrate-binding protein); OLR18474.1 (Oligogalacturonate lyase); OLR18475.1 (Hypothetical protein); OLR18476.1 (Hypothetical protein); OLR18906.1 (Sn-glycerol-3-phosphate ABC transporter substrate-binding protein); OLR18907.1 (Glycerol-3-phosphate transporter permease); ugpE (Glycerol-3-phosphate transporter); ugpC (Sn-glycerol-3-phosphate ABC transporter ATP-binding protein UgpC); OLR18910.1 (Glycerophosphodiester phosphodiesterase) -> Mixed, incl. Maltose transmembrane transporter activity, and Bacterial extracellular solute-binding protein
malG (Maltose transporter permease); OLR19388.1 (Maltose ABC transporter permease MalF); OLR19389.1 (Maltose ABC transporter substrate-binding protein MalE); malK (ABC transporter ATP-binding protein); lamB (Maltoporin); OLR19392.1 (Maltose regulon protein MalM); OLR20327.1 (Alpha-mannosidase); OLR20417.1 (Sugar phosphorylase); OLR20418.1 (Sugar ABC transporter substrate-binding protein); OLR20419.1 (Sugar ABC transporter permease); OLR20420.1 (Sugar ABC transporter permease); OLR20421.1 (Alcohol dehydrogenase); OLR20422.1 (Hypothetical protein); OLR20423.1 (Oxidoreductase); OLR20424.1 (Family 65 glycosyl hydrolase); OLR20425.1 (Beta-phosphoglucomutase); OLR20426.1 (Sugar ABC transporter ATP-binding protein); OLR20427.1 (Hypothetical protein); OLR18186.1 (Sugar ABC transporter permease); OLR18187.1 (Sugar ABC transporter permease); OLR18188.1 (Sugar ABC transporter ATP-binding protein); OLR18189.1 (Sugar ABC transporter substrate-binding protein); OLR18444.1 (Sugar ABC transporter permease); OLR18445.1 (Sugar ABC transporter permease); OLR18446.1 (Sugar ABC transporter substrate-binding protein); OLR18447.1 (Sugar ABC transporter ATP-binding protein); OLR18906.1 (Sn-glycerol-3-phosphate ABC transporter substrate-binding protein); OLR18907.1 (Glycerol-3-phosphate transporter permease); ugpE (Glycerol-3-phosphate transporter); ugpC (Sn-glycerol-3-phosphate ABC transporter ATP-binding protein UgpC); OLR18910.1 (Glycerophosphodiester phosphodiesterase) -> Mixed, incl. Maltose transmembrane transporter activity, and Bacterial extracellular solute-binding protein
malG (Maltose transporter permease); OLR19388.1 (Maltose ABC transporter permease MalF); OLR19389.1 (Maltose ABC transporter substrate-binding protein MalE); malK (ABC transporter ATP-binding protein); lamB (Maltoporin); OLR19392.1 (Maltose regulon protein MalM); OLR18186.1 (Sugar ABC transporter permease); OLR18187.1 (Sugar ABC transporter permease); OLR18188.1 (Sugar ABC transporter ATP-binding protein); OLR18189.1 (Sugar ABC transporter substrate-binding protein); OLR18444.1 (Sugar ABC transporter permease); OLR18445.1 (Sugar ABC transporter permease); OLR18446.1 (Sugar ABC transporter substrate-binding protein); OLR18447.1 (Sugar ABC transporter ATP-binding protein); OLR18906.1 (Sn-glycerol-3-phosphate ABC transporter substrate-binding protein); OLR18907.1 (Glycerol-3-phosphate transporter permease); ugpE (Glycerol-3-phosphate transporter); ugpC (Sn-glycerol-3-phosphate ABC transporter ATP-binding protein UgpC); OLR18910.1 (Glycerophosphodiester phosphodiesterase) -> Mixed, incl. Maltose transmembrane transporter activity, and Bacterial extracellular solute-binding protein
OLR18186.1 (Sugar ABC transporter permease); OLR18187.1 (Sugar ABC transporter permease); OLR18188.1 (Sugar ABC transporter ATP-binding protein); OLR18189.1 (Sugar ABC transporter substrate-binding protein); OLR18444.1 (Sugar ABC transporter permease); OLR18445.1 (Sugar ABC transporter permease); OLR18446.1 (Sugar ABC transporter substrate-binding protein); OLR18447.1 (Sugar ABC transporter ATP-binding protein); OLR18906.1 (Sn-glycerol-3-phosphate ABC transporter substrate-binding protein); OLR18907.1 (Glycerol-3-phosphate transporter permease); ugpE (Glycerol-3-phosphate transporter); ugpC (Sn-glycerol-3-phosphate ABC transporter ATP-binding protein UgpC); OLR18910.1 (Glycerophosphodiester phosphodiesterase) -> Mixed, incl. glycerol-3-phosphate transmembrane transporter activity, and Bacterial extracellular solute-binding protein
OLR18186.1 (Sugar ABC transporter permease); OLR18187.1 (Sugar ABC transporter permease); OLR18188.1 (Sugar ABC transporter ATP-binding protein); OLR18189.1 (Sugar ABC transporter substrate-binding protein); OLR18444.1 (Sugar ABC transporter permease); OLR18445.1 (Sugar ABC transporter permease); OLR18446.1 (Sugar ABC transporter substrate-binding protein); OLR18447.1 (Sugar ABC transporter ATP-binding protein) -> Mixed, incl. ABC-type maltose transporter activity, and Bacterial extracellular solute-binding protein
